Lactobacillus_kitasatonis_MAG_01__testmultiplegenomes_RAST_fbamodel_SEED_model (TheMEMOLab/SalmonMicrobialGenomeAtlas_SMGA): Pyrimidine metabolism
Organism: Lactobacillus kitasatonis
55 reactions and 40 genes.
The model file names no subsystems; reactions are grouped by the subsystem or pathway that their identifiers have in BiGG, VMH, KEGG or MetaCyc, so a group may be only a fragment of its pathway.

- ATP + CMP + H+ <-> ADP + CDP in the cytosol_0. ATP:CMP phosphotransferase (EC 2.7.4.14, 2.7.4.25), encoded by Lactobacillus_kitasatonis_MAG_01__testmultiplegenomes.RAST.CDS.518 or Lactobacillus_kitasatonis_MAG_01__testmultiplegenomes.RAST.CDS.1801.
- CDP + trdrd -> H2O + dCDP + trdox in the cytosol_0. 2'-Deoxycytidine diphosphate:oxidized-thioredoxin 2'-oxidoreductase (EC 1.17.4.1), encoded by Lactobacillus_kitasatonis_MAG_01__testmultiplegenomes.RAST.CDS.69 and Lactobacillus_kitasatonis_MAG_01__testmultiplegenomes.RAST.CDS.68 and Lactobacillus_kitasatonis_MAG_01__testmultiplegenomes.RAST.CDS.70.
- ATP + H+ + dCMP <-> ADP + dCDP in the cytosol_0. ATP dCMP phosphotransferase (EC 2.7.4.14, 2.7.4.25), encoded by Lactobacillus_kitasatonis_MAG_01__testmultiplegenomes.RAST.CDS.1801 or Lactobacillus_kitasatonis_MAG_01__testmultiplegenomes.RAST.CDS.518.
- dCTP + Cytidine <-> CMP + H+ + dCDP in the cytosol_0. dCTP:cytidine 5'-phosphotransferase (EC 2.7.1.48), encoded by Lactobacillus_kitasatonis_MAG_01__testmultiplegenomes.RAST.CDS.299.
- Uridine + dCTP <-> H+ + UMP + dCDP in the cytosol_0. dCTP:uridine 5'-phosphotransferase (EC 2.7.1.48), encoded by Lactobacillus_kitasatonis_MAG_01__testmultiplegenomes.RAST.CDS.299.
- dATP + Uridine <-> H+ + UMP + dADP in the cytosol_0. dATP:uridine 5'-phosphotransferase (EC 2.7.1.48), encoded by Lactobacillus_kitasatonis_MAG_01__testmultiplegenomes.RAST.CDS.299.
- H2O + UMP -> Phosphate + Uridine in the cytosol_0. Uridine 5'-monophosphate phosphohydrolase (EC 3.1.3.5), encoded by (Lactobacillus_kitasatonis_MAG_01__testmultiplegenomes.RAST.CDS.1199 or Lactobacillus_kitasatonis_MAG_01__testmultiplegenomes.RAST.CDS.23) or (Lactobacillus_kitasatonis_MAG_01__testmultiplegenomes.RAST.CDS.2184 or Lactobacillus_kitasatonis_MAG_01__testmultiplegenomes.RAST.CDS.2183).
- Uridine + TTP -> H+ + UMP + dTDP in the cytosol_0. dTTP:uridine 5'-phosphotransferase (EC 2.7.1.48), encoded by Lactobacillus_kitasatonis_MAG_01__testmultiplegenomes.RAST.CDS.299.
- dGTP + Uridine <-> H+ + UMP + dGDP in the cytosol_0. dGTP:uridine 5'-phosphotransferase (EC 2.7.1.48), encoded by Lactobacillus_kitasatonis_MAG_01__testmultiplegenomes.RAST.CDS.299.
- ATP + H+ + UMP <-> ADP + UDP in the cytosol_0. ATP UMP phosphotransferase (EC 2.7.4.14, 2.7.4.22, 2.7.4.4), encoded by Lactobacillus_kitasatonis_MAG_01__testmultiplegenomes.RAST.CDS.1526.
- Uridine + dUTP <-> H+ + UMP + dUDP in the cytosol_0. dUTP:uridine 5'-phosphotransferase (EC 2.7.1.48), encoded by Lactobacillus_kitasatonis_MAG_01__testmultiplegenomes.RAST.CDS.299.
- ITP + Uridine <-> H+ + IDP + UMP in the cytosol_0. ITP:uridine 5'-phosphotransferase (EC 2.7.1.48), encoded by Lactobacillus_kitasatonis_MAG_01__testmultiplegenomes.RAST.CDS.299.
- ITP + Cytidine <-> CMP + H+ + IDP in the cytosol_0. ITP:cytidine 5'-phosphotransferase (EC 2.7.1.48), encoded by Lactobacillus_kitasatonis_MAG_01__testmultiplegenomes.RAST.CDS.299.
- dUTP + Cytidine <-> CMP + H+ + dUDP in the cytosol_0. dUTP:cytidine 5'-phosphotransferase (EC 2.7.1.48), encoded by Lactobacillus_kitasatonis_MAG_01__testmultiplegenomes.RAST.CDS.299.
- ATP + H+ + dUMP <-> ADP + dUDP in the cytosol_0. ATP dUMP phosphotransferase (EC 2.7.4.4, 2.7.4.9), encoded by Lactobacillus_kitasatonis_MAG_01__testmultiplegenomes.RAST.CDS.768.
- dGTP + Cytidine <-> CMP + H+ + dGDP in the cytosol_0. dGTP:cytidine 5'-phosphotransferase (EC 2.7.1.48), encoded by Lactobacillus_kitasatonis_MAG_01__testmultiplegenomes.RAST.CDS.299.
- ATP + H+ + dTMP <-> ADP + dTDP in the cytosol_0. ATP:dTMP phosphotransferase (EC 2.7.4.12, 2.7.4.13, 2.7.4.9), encoded by Lactobacillus_kitasatonis_MAG_01__testmultiplegenomes.RAST.CDS.768.
- dTDP + ATP -> TTP + ADP in the cytosol_0. ATP dTDP phosphotransferase (EC 2.7.4.6), encoded by unknown gene.
- TTP + Cytidine -> CMP + H+ + dTDP in the cytosol_0. dTTP:cytidine 5'-phosphotransferase (EC 2.7.1.48), encoded by Lactobacillus_kitasatonis_MAG_01__testmultiplegenomes.RAST.CDS.299.
- UTP + Uridine -> UDP + H+ + UMP in the cytosol_0. UTP:uridine 5'-phosphotransferase (EC 2.7.1.48), encoded by Lactobacillus_kitasatonis_MAG_01__testmultiplegenomes.RAST.CDS.299.
- H2O + Uridine <-> Uracil + D-Ribose in the cytosol_0. Uridine ribohydrolase (EC 3.2.2.3, 3.2.2.8), encoded by Lactobacillus_kitasatonis_MAG_01__testmultiplegenomes.RAST.CDS.1168 or Lactobacillus_kitasatonis_MAG_01__testmultiplegenomes.RAST.CDS.1294.
- Uracil + PRPP -> PPi + H+ + UMP in the cytosol_0. UMP diphosphate phospho alpha D ribosyltransferase (EC 2.4.2.9), encoded by Lactobacillus_kitasatonis_MAG_01__testmultiplegenomes.RAST.CDS.1329 and (Lactobacillus_kitasatonis_MAG_01__testmultiplegenomes.RAST.CDS.901 or Lactobacillus_kitasatonis_MAG_01__testmultiplegenomes.RAST.CDS.1743).
- Phosphate + Uridine <-> Uracil + Ribose 1-phosphate in the cytosol_0. Uridine phosphate alpha D ribosyltransferase (EC 2.4.2.2, 2.4.2.3), encoded by Lactobacillus_kitasatonis_MAG_01__testmultiplegenomes.RAST.CDS.797 or Lactobacillus_kitasatonis_MAG_01__testmultiplegenomes.RAST.CDS.799.
- H2O + Cytidine <-> D-Ribose + Cytosine in the cytosol_0. Cytidine ribohydrolase (EC 3.2.2.3, 3.2.2.8), encoded by Lactobacillus_kitasatonis_MAG_01__testmultiplegenomes.RAST.CDS.1294 or Lactobacillus_kitasatonis_MAG_01__testmultiplegenomes.RAST.CDS.1168.
- GTP + Uridine -> GDP + H+ + UMP in the cytosol_0. GTP:uridine 5'-phosphotransferase (EC 2.7.1.48), encoded by Lactobacillus_kitasatonis_MAG_01__testmultiplegenomes.RAST.CDS.299.
- ATP + Uridine -> ADP + H+ + UMP in the cytosol_0. ATP:uridine 5'-phosphotransferase (EC 2.7.1.48), encoded by Lactobacillus_kitasatonis_MAG_01__testmultiplegenomes.RAST.CDS.299.
- dATP + Cytidine <-> CMP + H+ + dADP in the cytosol_0. dATP:cytidine 5'-phosphotransferase (EC 2.7.1.48), encoded by Lactobacillus_kitasatonis_MAG_01__testmultiplegenomes.RAST.CDS.299.
- NADPH + H+ + trdox <-> NADP + trdrd in the cytosol_0. NADPH oxidized thioredoxin oxidoreductase (EC 1.6.4.5, 1.8.1.9), encoded by Lactobacillus_kitasatonis_MAG_01__testmultiplegenomes.RAST.CDS.1941 or Lactobacillus_kitasatonis_MAG_01__testmultiplegenomes.RAST.CDS.158 or Lactobacillus_kitasatonis_MAG_01__testmultiplegenomes.RAST.CDS.157.
- CTP + trdrd -> H2O + dCTP + trdox in the cytosol_0. 2 Deoxyuridine 5 triphosphate oxydized thioredoxin 2 oxidoreductase (EC 1.17.4.2), encoded by Lactobacillus_kitasatonis_MAG_01__testmultiplegenomes.RAST.CDS.356 or Lactobacillus_kitasatonis_MAG_01__testmultiplegenomes.RAST.CDS.923.
- UTP + trdrd -> H2O + dUTP + trdox in the cytosol_0. 2 Deoxyuridine 5 triphosphate oxydized thioredoxin 2 oxidoreductase (EC 1.17.4.2), encoded by Lactobacillus_kitasatonis_MAG_01__testmultiplegenomes.RAST.CDS.356 or Lactobacillus_kitasatonis_MAG_01__testmultiplegenomes.RAST.CDS.923.
- H2O + dUTP -> PPi + 2 H+ + dUMP in the cytosol_0. dUTP nucleotidohydrolase (EC 3.6.1.19, 3.6.1.23), encoded by Lactobacillus_kitasatonis_MAG_01__testmultiplegenomes.RAST.CDS.391.
- H2O + dUMP -> Phosphate + Deoxyuridine in the cytosol_0. 2 Deoxyuridine 5 monophosphate phosphohydrolase (EC 3.1.3.5), encoded by (Lactobacillus_kitasatonis_MAG_01__testmultiplegenomes.RAST.CDS.2184 or Lactobacillus_kitasatonis_MAG_01__testmultiplegenomes.RAST.CDS.2183) or (Lactobacillus_kitasatonis_MAG_01__testmultiplegenomes.RAST.CDS.23 or Lactobacillus_kitasatonis_MAG_01__testmultiplegenomes.RAST.CDS.1199).
- ATP + Deoxyuridine -> ADP + H+ + dUMP in the cytosol_0. ATP:deoxyuridine 5'-phosphotransferase (EC 2.7.1.21), encoded by Lactobacillus_kitasatonis_MAG_01__testmultiplegenomes.RAST.CDS.1333.
- 5-10-Methylenetetrahydrofolate + dUMP -> dTMP + Dihydrofolate in the cytosol_0. 5,10-Methylenetetrahydrofolate:dUMP C-methyltransferase (EC 2.1.1.45), encoded by Lactobacillus_kitasatonis_MAG_01__testmultiplegenomes.RAST.CDS.511.
- H2O + dTMP -> Phosphate + Thymidine in the cytosol_0. Thymidylate 5'-phosphohydrolase (EC 3.1.3.35, 3.1.3.5), encoded by (Lactobacillus_kitasatonis_MAG_01__testmultiplegenomes.RAST.CDS.23 or Lactobacillus_kitasatonis_MAG_01__testmultiplegenomes.RAST.CDS.1199) or (Lactobacillus_kitasatonis_MAG_01__testmultiplegenomes.RAST.CDS.2184 or Lactobacillus_kitasatonis_MAG_01__testmultiplegenomes.RAST.CDS.2183).
- ATP + Thymidine -> ADP + H+ + dTMP in the cytosol_0. ATP:thymidine 5'-phosphotransferase (EC 2.7.1.21), encoded by Lactobacillus_kitasatonis_MAG_01__testmultiplegenomes.RAST.CDS.1333.
- UDP + trdrd -> H2O + dUDP + trdox in the cytosol_0. 2 Deoxyuridine 5 diphosphate oxidized thioredoxin 2 oxidoreductase (EC 1.17.4.1), encoded by Lactobacillus_kitasatonis_MAG_01__testmultiplegenomes.RAST.CDS.69 and Lactobacillus_kitasatonis_MAG_01__testmultiplegenomes.RAST.CDS.68 and Lactobacillus_kitasatonis_MAG_01__testmultiplegenomes.RAST.CDS.70.
- CDP + ATP -> CTP + ADP in the cytosol_0. ATP CDP phosphotransferase (EC 2.7.4.6), encoded by unknown gene.
- H2O + dCMP -> Phosphate + Deoxycytidine in the cytosol_0. 2'-Deoxycytidine 5'-monophosphate phosphohydrolase (EC 3.1.3.-, 3.1.3.5), encoded by (Lactobacillus_kitasatonis_MAG_01__testmultiplegenomes.RAST.CDS.2184 or Lactobacillus_kitasatonis_MAG_01__testmultiplegenomes.RAST.CDS.2183) or (Lactobacillus_kitasatonis_MAG_01__testmultiplegenomes.RAST.CDS.1199 or Lactobacillus_kitasatonis_MAG_01__testmultiplegenomes.RAST.CDS.23).
- H2O + H+ + dCMP -> NH3 + dUMP in the cytosol_0. dCMP aminohydrolase (EC 3.5.4.12), encoded by Lactobacillus_kitasatonis_MAG_01__testmultiplegenomes.RAST.CDS.1128.
- H2O + S-Dihydroorotate <-> H+ + N-Carbamoyl-L-aspartate in the cytosol_0. (S)-Dihydroorotate amidohydrolase (EC 3.5.2.3), encoded by Lactobacillus_kitasatonis_MAG_01__testmultiplegenomes.RAST.CDS.1745.
- H2O + 2',3'-Cyclic CMP -> H+ + 3'-CMP in the cytosol_0. 2',3'-Cyclic CMP 3'-nucleotidohydrolase (EC 3.1.4.16), encoded by Lactobacillus_kitasatonis_MAG_01__testmultiplegenomes.RAST.CDS.1705.
- H2O + CMP -> Phosphate + Cytidine in the cytosol_0. Cytidine-5'-monophosphate phosphohydrolase (EC 3.1.3.5, 3.1.3.91), encoded by (Lactobacillus_kitasatonis_MAG_01__testmultiplegenomes.RAST.CDS.23 or Lactobacillus_kitasatonis_MAG_01__testmultiplegenomes.RAST.CDS.1199) or (Lactobacillus_kitasatonis_MAG_01__testmultiplegenomes.RAST.CDS.2183 or Lactobacillus_kitasatonis_MAG_01__testmultiplegenomes.RAST.CDS.2184).
- GTP + Cytidine -> GDP + CMP + H+ in the cytosol_0. GTP:cytidine 5'-phosphotransferase (EC 2.7.1.-, 2.7.1.48), encoded by Lactobacillus_kitasatonis_MAG_01__testmultiplegenomes.RAST.CDS.299.
- ATP + Cytidine -> ADP + CMP + H+ in the cytosol_0. ATP:cytidine 5'-phosphotransferase (EC 2.7.1.-, 2.7.1.213, 2.7.1.48), encoded by Lactobacillus_kitasatonis_MAG_01__testmultiplegenomes.RAST.CDS.299.
- UTP + Cytidine -> UDP + CMP + H+ in the cytosol_0. UTP:cytidine 5'-phosphotransferase (EC 2.7.1.48), encoded by Lactobacillus_kitasatonis_MAG_01__testmultiplegenomes.RAST.CDS.299.
- H2O + 2',3'-Cyclic UMP -> H+ + 3'-UMP in the cytosol_0. 2',3'-Cyclic UMP 3'-nucleotidohydrolase (EC 3.1.4.16), encoded by Lactobacillus_kitasatonis_MAG_01__testmultiplegenomes.RAST.CDS.1705.
- H2O + 2 ATP + L-Glutamine + H2CO3 -> 2 ADP + Phosphate + L-Glutamate + 2 H+ + Carbamoylphosphate in the cytosol_0. hydrogen carbonate L glutamine amido ligase ADP forming carbamate phosphorylating (EC 6.3.5.5), encoded by (Lactobacillus_kitasatonis_MAG_01__testmultiplegenomes.RAST.CDS.1220 or Lactobacillus_kitasatonis_MAG_01__testmultiplegenomes.RAST.CDS.1747 or Lactobacillus_kitasatonis_MAG_01__testmultiplegenomes.RAST.CDS.1831) and (Lactobacillus_kitasatonis_MAG_01__testmultiplegenomes.RAST.CDS.1219 or Lactobacillus_kitasatonis_MAG_01__testmultiplegenomes.RAST.CDS.1746).
- L-Aspartate + Carbamoylphosphate -> Phosphate + H+ + N-Carbamoyl-L-aspartate in the cytosol_0. Carbamoyl-phosphate:L-aspartate carbamoyltransferase (EC 2.1.3.2), encoded by Lactobacillus_kitasatonis_MAG_01__testmultiplegenomes.RAST.CDS.1744.
- NAD + S-Dihydroorotate <-> NADH + H+ + Orotate in the cytosol_0. S dihydroorotate NAD plus oxidoreductase (EC 1.3.1.14, 1.3.3.2), encoded by Lactobacillus_kitasatonis_MAG_01__testmultiplegenomes.RAST.CDS.1742.
- PRPP + Orotate -> PPi + H+ + Orotidylic acid in the cytosol_0. Orotidine 5 phosphate diphosphate phospho alpha D ribosyl transferase (EC 2.4.2.10), encoded by Lactobacillus_kitasatonis_MAG_01__testmultiplegenomes.RAST.CDS.1740.
- H+ + Orotidylic acid -> CO2 + UMP in the cytosol_0. orotidine 5 phosphate carboxy lyase UMP forming (EC 4.1.1.23), encoded by Lactobacillus_kitasatonis_MAG_01__testmultiplegenomes.RAST.CDS.1741.
- UDP + ATP -> ADP + UTP in the cytosol_0. ATP UDP phosphotransferase (EC 2.7.4.6), encoded by unknown gene.
- H2O + ATP + L-Glutamine + UTP -> ADP + Phosphate + L-Glutamate + CTP + 2 H+ in the cytosol_0. UTP L glutamine amido ligase ADP forming (EC 6.3.4.2), encoded by Lactobacillus_kitasatonis_MAG_01__testmultiplegenomes.RAST.CDS.1848.
- ATP + NH3 + UTP -> ADP + Phosphate + CTP + 2 H+ in the cytosol_0. UTP:ammonia ligase(ADP-forming) (EC 6.3.4.2), encoded by Lactobacillus_kitasatonis_MAG_01__testmultiplegenomes.RAST.CDS.1848.

Genes: Lactobacillus_kitasatonis_MAG_01__testmultiplegenomes.RAST.CDS.518, Lactobacillus_kitasatonis_MAG_01__testmultiplegenomes.RAST.CDS.1801, Lactobacillus_kitasatonis_MAG_01__testmultiplegenomes.RAST.CDS.299, Lactobacillus_kitasatonis_MAG_01__testmultiplegenomes.RAST.CDS.2184, Lactobacillus_kitasatonis_MAG_01__testmultiplegenomes.RAST.CDS.2183, Lactobacillus_kitasatonis_MAG_01__testmultiplegenomes.RAST.CDS.1199, Lactobacillus_kitasatonis_MAG_01__testmultiplegenomes.RAST.CDS.23, Lactobacillus_kitasatonis_MAG_01__testmultiplegenomes.RAST.CDS.356, Lactobacillus_kitasatonis_MAG_01__testmultiplegenomes.RAST.CDS.923, Lactobacillus_kitasatonis_MAG_01__testmultiplegenomes.RAST.CDS.1741, Lactobacillus_kitasatonis_MAG_01__testmultiplegenomes.RAST.CDS.1128, Lactobacillus_kitasatonis_MAG_01__testmultiplegenomes.RAST.CDS.1740, Lactobacillus_kitasatonis_MAG_01__testmultiplegenomes.RAST.CDS.1745, Lactobacillus_kitasatonis_MAG_01__testmultiplegenomes.RAST.CDS.1705, Lactobacillus_kitasatonis_MAG_01__testmultiplegenomes.RAST.CDS.1333, Lactobacillus_kitasatonis_MAG_01__testmultiplegenomes.RAST.CDS.1329, Lactobacillus_kitasatonis_MAG_01__testmultiplegenomes.RAST.CDS.901, Lactobacillus_kitasatonis_MAG_01__testmultiplegenomes.RAST.CDS.1743, Lactobacillus_kitasatonis_MAG_01__testmultiplegenomes.RAST.CDS.1168, Lactobacillus_kitasatonis_MAG_01__testmultiplegenomes.RAST.CDS.1294, Lactobacillus_kitasatonis_MAG_01__testmultiplegenomes.RAST.CDS.1848, Lactobacillus_kitasatonis_MAG_01__testmultiplegenomes.RAST.CDS.1744, Lactobacillus_kitasatonis_MAG_01__testmultiplegenomes.RAST.CDS.1220, Lactobacillus_kitasatonis_MAG_01__testmultiplegenomes.RAST.CDS.1747, Lactobacillus_kitasatonis_MAG_01__testmultiplegenomes.RAST.CDS.1831, Lactobacillus_kitasatonis_MAG_01__testmultiplegenomes.RAST.CDS.1219, Lactobacillus_kitasatonis_MAG_01__testmultiplegenomes.RAST.CDS.1746, Lactobacillus_kitasatonis_MAG_01__testmultiplegenomes.RAST.CDS.797, Lactobacillus_kitasatonis_MAG_01__testmultiplegenomes.RAST.CDS.799, Lactobacillus_kitasatonis_MAG_01__testmultiplegenomes.RAST.CDS.1742, Lactobacillus_kitasatonis_MAG_01__testmultiplegenomes.RAST.CDS.768, Lactobacillus_kitasatonis_MAG_01__testmultiplegenomes.RAST.CDS.69, Lactobacillus_kitasatonis_MAG_01__testmultiplegenomes.RAST.CDS.68, Lactobacillus_kitasatonis_MAG_01__testmultiplegenomes.RAST.CDS.70, Lactobacillus_kitasatonis_MAG_01__testmultiplegenomes.RAST.CDS.1526, Lactobacillus_kitasatonis_MAG_01__testmultiplegenomes.RAST.CDS.391, Lactobacillus_kitasatonis_MAG_01__testmultiplegenomes.RAST.CDS.1941, Lactobacillus_kitasatonis_MAG_01__testmultiplegenomes.RAST.CDS.158, Lactobacillus_kitasatonis_MAG_01__testmultiplegenomes.RAST.CDS.157, Lactobacillus_kitasatonis_MAG_01__testmultiplegenomes.RAST.CDS.511